One subsystem of AGORA2 Bifidobacterium adolescentis ERR1022320, a genome-scale metabolic model of Bifidobacterium adolescentis ERR1022320, version 2.01: 173 reactions and 100 genes.

1. Demand for ATP, Cytosolic
   ATP + Water -> ADP + proton + hydrogenphosphate  (cytosol)

2. DNA replication
   -> DNA replication  (cytosol)
   Genes: ERR1022320.contigs.RAST.CDS.1396 and unknown genes and ERR1022320.contigs.RAST.CDS.146 and ERR1022320.contigs.RAST.CDS.971 and ERR1022320.contigs.RAST.CDS.1754 and unknown gene and ERR1022320.contigs.RAST.CDS.806 and ERR1022320.contigs.RAST.CDS.1399 and ERR1022320.contigs.RAST.CDS.1156 and ERR1022320.contigs.RAST.CDS.1260 and ERR1022320.contigs.RAST.CDS.150 and ERR1022320.contigs.RAST.CDS.1777 and unknown gene and ERR1022320.contigs.RAST.CDS.852 and unknown gene and (ERR1022320.contigs.RAST.CDS.937 or ERR1022320.contigs.RAST.CDS.1531 or ERR1022320.contigs.RAST.CDS.1308) and ERR1022320.contigs.RAST.CDS.145 and (ERR1022320.contigs.RAST.CDS.566 or ERR1022320.contigs.RAST.CDS.762 or ERR1022320.contigs.RAST.CDS.87) and unknown gene and ERR1022320.contigs.RAST.CDS.1752 and ERR1022320.contigs.RAST.CDS.149 and unknown gene

3. Protein biosynthesis
   -> Protein biosynthesis  (cytosol)
   Genes: ERR1022320.contigs.RAST.CDS.437 and ERR1022320.contigs.RAST.CDS.981 and ERR1022320.contigs.RAST.CDS.1243 and ERR1022320.contigs.RAST.CDS.625 and ERR1022320.contigs.RAST.CDS.854 and ERR1022320.contigs.RAST.CDS.839 and ERR1022320.contigs.RAST.CDS.1599 and ERR1022320.contigs.RAST.CDS.743 and ERR1022320.contigs.RAST.CDS.1068 and ERR1022320.contigs.RAST.CDS.545 and unknown gene and ERR1022320.contigs.RAST.CDS.631 and unknown gene and ERR1022320.contigs.RAST.CDS.1663 and ERR1022320.contigs.RAST.CDS.626 and ERR1022320.contigs.RAST.CDS.567 and ERR1022320.contigs.RAST.CDS.1159 and ERR1022320.contigs.RAST.CDS.633 and ERR1022320.contigs.RAST.CDS.888 and ERR1022320.contigs.RAST.CDS.640 and ERR1022320.contigs.RAST.CDS.620 and ERR1022320.contigs.RAST.CDS.634 and ERR1022320.contigs.RAST.CDS.564 and ERR1022320.contigs.RAST.CDS.1087 and ERR1022320.contigs.RAST.CDS.607 and ERR1022320.contigs.RAST.CDS.641 and ERR1022320.contigs.RAST.CDS.1618 and ERR1022320.contigs.RAST.CDS.629 and ERR1022320.contigs.RAST.CDS.840 and ERR1022320.contigs.RAST.CDS.1708 and ERR1022320.contigs.RAST.CDS.639 and ERR1022320.contigs.RAST.CDS.535 and ERR1022320.contigs.RAST.CDS.1683 and ERR1022320.contigs.RAST.CDS.1608 and ERR1022320.contigs.RAST.CDS.664 and ERR1022320.contigs.RAST.CDS.151 and ERR1022320.contigs.RAST.CDS.630 and ERR1022320.contigs.RAST.CDS.635 and ERR1022320.contigs.RAST.CDS.1619 and ERR1022320.contigs.RAST.CDS.1645 and ERR1022320.contigs.RAST.CDS.1464 and unknown gene and ERR1022320.contigs.RAST.CDS.671 and ERR1022320.contigs.RAST.CDS.623 and ERR1022320.contigs.RAST.CDS.621 and ERR1022320.contigs.RAST.CDS.1242 and ERR1022320.contigs.RAST.CDS.1924 and ERR1022320.contigs.RAST.CDS.1672 and ERR1022320.contigs.RAST.CDS.608 and ERR1022320.contigs.RAST.CDS.643 and ERR1022320.contigs.RAST.CDS.1736 and ERR1022320.contigs.RAST.CDS.619 and unknown gene and ERR1022320.contigs.RAST.CDS.1229 and ERR1022320.contigs.RAST.CDS.1029 and ERR1022320.contigs.RAST.CDS.627 and ERR1022320.contigs.RAST.CDS.622 and ERR1022320.contigs.RAST.CDS.617 and ERR1022320.contigs.RAST.CDS.618 and ERR1022320.contigs.RAST.CDS.887 and ERR1022320.contigs.RAST.CDS.565 and ERR1022320.contigs.RAST.CDS.544 and ERR1022320.contigs.RAST.CDS.1664 and ERR1022320.contigs.RAST.CDS.628 and ERR1022320.contigs.RAST.CDS.615 and ERR1022320.contigs.RAST.CDS.1465 and ERR1022320.contigs.RAST.CDS.616 and ERR1022320.contigs.RAST.CDS.546 and ERR1022320.contigs.RAST.CDS.976 and ERR1022320.contigs.RAST.CDS.1699 and ERR1022320.contigs.RAST.CDS.1656 and unknown gene and ERR1022320.contigs.RAST.CDS.624 and unknown gene and ERR1022320.contigs.RAST.CDS.486 and ERR1022320.contigs.RAST.CDS.1702 and ERR1022320.contigs.RAST.CDS.632

4. RNA transcription
   -> RNA transcription  (cytosol)
   Genes: ERR1022320.contigs.RAST.CDS.642 and ERR1022320.contigs.RAST.CDS.1400 and ERR1022320.contigs.RAST.CDS.648 and unknown genes and ERR1022320.contigs.RAST.CDS.327 and ERR1022320.contigs.RAST.CDS.1705 and ERR1022320.contigs.RAST.CDS.164 and unknown gene and ERR1022320.contigs.RAST.CDS.326 and ERR1022320.contigs.RAST.CDS.152 and ERR1022320.contigs.RAST.CDS.1685

Boundary reactions, cytosol, leaves the system: 2-(Hydroxymethyl)phenol; 4-Hydroxy-benzyl alcohol; 5-deoxyribose; 5-Methylthio-D-ribose; glycolaldehyde; Menaquinol 7; Menaquinol 8.

Boundary reactions, cytosol, both ways: 4,5-dihydroxy-2,3-pentanedione; Produced biomass; Peptidoglycan polymer (n-1 subunits).

Boundary reactions, extracellular space, both ways: (S)-propane-1,2-diol; meso-2,6-Diaminoheptanedioate; 4-Aminobutanoate; 4-Aminobenzoate; 5-Methyltetrahydrofolate; chenodeoxycholate; lithocholate; taurolithocholate; glycolithocholate; Glycodeoxycholic Acid; Acetate; Acetaldehyde; N-acetyl-D-glucosamine; Adenine; L-alanine; L-alanyl-L-aspartate; L-alanyl-L-glutamine; L-alanyl-L-glutamate; L-alanylglycine; L-alanyl-L-histidine; L-alanyl-L-leucine; L-alanyl-L-threonine; Allantoin; Amylopectin, 900 repeat units; amylose (n=300 repeat units, alpha-1,4-glc); L-arabinose; Larch arabinogalactan; Arabinoxylan; Arabinotriose; Arbutin; L-aspartate; Biotin; calcium(2+); Cadmium; cellobiose; L-cysteinylglycine; Cholate; Chloride; Carbon dioxide; Co2+; cytosine; Cu2+; L-cysteine; deoxycholic acid; Dextrin; glycochenodeoxycholate; Dimethylamine; 2-deoxy-D-ribose; Ethanol; Fe2+; Fe3+; Folate; Formate; D-Fructose; L-fucose; Fumarate; D-Galactose; galactitol; D-Glucosamine; glycocholate; D-glucose; D-glucuronate; L-glutamine; L-glutamate; Glycine; Glycyl-L-asparagine; Glycyl-L-aspartate; Glycerol; Gly-Cys; Glycyl-L-glutamine; Glycyl-L-glutamate; Glycylleucine; Glycyl-L-methionine; Glycylphenylalanine; Glycylproline; Glycyl-L-tyrosine; Guanine; proton; Water; Hg2+; L-histidine; L-isoleucine; Chicory inulin; Isomaltose, Brachiose; potassium; Kestose (2 fru, 1 glc inulin-type fructo-oligosaccharide); Kestopentaose (4 fru, 1 glc inulin-type fructo-oligosaccharide); Kestotetraose (3 fru, 1 glc inulin-type fructo-oligosaccharide); L-lactate; Lactose; L-leucine; L-lysine; Maltose; Maltohexaose; maltotriose; D-Mannose; mannotriose (beta-1,4); Melibiose; D-Methionine; L-methionine; L-methionyl-L-alanine; L-methionine-R-sulfoxide; L-Methionine Sulfoxide; magnesium; methylammonium; Mn2+; D-Mannitol; Menaquinone 7; Menaquinone 8; Sodium; Nicotinate; Ammonium; O2; octadecanoate (n-C18:0); Orotate; Lead; L-phenylalanine; Protoheme; hydrogenphosphate; (R)-Pantothenate; L-proline; pullulan (n=1200 repeat units, alpha-1,4 and alph-1,6 bounds); Pyridoxamine; Pyridoxal; Pyridoxine; Raffinose; D-ribose; Riboflavin; L-Rhamnose; Salicin; D-glucitol; L-serine; sulfate; Spermidine; Resistant starch; starch, structure 1 (1,6-{7[1,4-Glc], 4[1,4-Glc]}); starch, structure 2 (1,6-{2[1,4-Glc], [1,4-Glc]}); Stachyose; Succinate; Sucrose; Taurine; taurocholate; taurochenodeoxycholate; Taurodeoxycholic acid; 5,6,7,8-Tetrahydrofolate; Thiamin; L-threonine; Trehalose; L-tryptophan; thiosulfate(2-).

Boundary reactions, extracellular space, both ways: L-tyrosine; uracil; Urea; L-valine; Xanthine; aldehydo-D-xylose; Oat spelt xylan; Xylooligosaccharide, xylotetraose; Zinc.

Genes: ERR1022320.contigs.RAST.CDS.1396, ERR1022320.contigs.RAST.CDS.146, ERR1022320.contigs.RAST.CDS.971, ERR1022320.contigs.RAST.CDS.1754, ERR1022320.contigs.RAST.CDS.806, ERR1022320.contigs.RAST.CDS.1399, ERR1022320.contigs.RAST.CDS.1156, ERR1022320.contigs.RAST.CDS.1260, ERR1022320.contigs.RAST.CDS.150, ERR1022320.contigs.RAST.CDS.1777, ERR1022320.contigs.RAST.CDS.852, ERR1022320.contigs.RAST.CDS.937, ERR1022320.contigs.RAST.CDS.1531, ERR1022320.contigs.RAST.CDS.1308, ERR1022320.contigs.RAST.CDS.145, ERR1022320.contigs.RAST.CDS.566, ERR1022320.contigs.RAST.CDS.762, ERR1022320.contigs.RAST.CDS.87, ERR1022320.contigs.RAST.CDS.1752, ERR1022320.contigs.RAST.CDS.149, ERR1022320.contigs.RAST.CDS.437, ERR1022320.contigs.RAST.CDS.981, ERR1022320.contigs.RAST.CDS.1243, ERR1022320.contigs.RAST.CDS.625, ERR1022320.contigs.RAST.CDS.854, ERR1022320.contigs.RAST.CDS.839, ERR1022320.contigs.RAST.CDS.1599, ERR1022320.contigs.RAST.CDS.743, ERR1022320.contigs.RAST.CDS.1068, ERR1022320.contigs.RAST.CDS.545, ERR1022320.contigs.RAST.CDS.631, ERR1022320.contigs.RAST.CDS.1663, ERR1022320.contigs.RAST.CDS.626, ERR1022320.contigs.RAST.CDS.567, ERR1022320.contigs.RAST.CDS.1159, ERR1022320.contigs.RAST.CDS.633, ERR1022320.contigs.RAST.CDS.888, ERR1022320.contigs.RAST.CDS.640, ERR1022320.contigs.RAST.CDS.620, ERR1022320.contigs.RAST.CDS.634, ERR1022320.contigs.RAST.CDS.564, ERR1022320.contigs.RAST.CDS.1087, ERR1022320.contigs.RAST.CDS.607, ERR1022320.contigs.RAST.CDS.641, ERR1022320.contigs.RAST.CDS.1618, ERR1022320.contigs.RAST.CDS.629, ERR1022320.contigs.RAST.CDS.840, ERR1022320.contigs.RAST.CDS.1708, ERR1022320.contigs.RAST.CDS.639, ERR1022320.contigs.RAST.CDS.535, ERR1022320.contigs.RAST.CDS.1683, ERR1022320.contigs.RAST.CDS.1608, ERR1022320.contigs.RAST.CDS.664, ERR1022320.contigs.RAST.CDS.151, ERR1022320.contigs.RAST.CDS.630, ERR1022320.contigs.RAST.CDS.635, ERR1022320.contigs.RAST.CDS.1619, ERR1022320.contigs.RAST.CDS.1645, ERR1022320.contigs.RAST.CDS.1464, ERR1022320.contigs.RAST.CDS.671, ERR1022320.contigs.RAST.CDS.623, ERR1022320.contigs.RAST.CDS.621, ERR1022320.contigs.RAST.CDS.1242, ERR1022320.contigs.RAST.CDS.1924, ERR1022320.contigs.RAST.CDS.1672, ERR1022320.contigs.RAST.CDS.608, ERR1022320.contigs.RAST.CDS.643, ERR1022320.contigs.RAST.CDS.1736, ERR1022320.contigs.RAST.CDS.619, ERR1022320.contigs.RAST.CDS.1229, ERR1022320.contigs.RAST.CDS.1029, ERR1022320.contigs.RAST.CDS.627, ERR1022320.contigs.RAST.CDS.622, ERR1022320.contigs.RAST.CDS.617, ERR1022320.contigs.RAST.CDS.618, ERR1022320.contigs.RAST.CDS.887, ERR1022320.contigs.RAST.CDS.565, ERR1022320.contigs.RAST.CDS.544, ERR1022320.contigs.RAST.CDS.1664, ERR1022320.contigs.RAST.CDS.628, ERR1022320.contigs.RAST.CDS.615, ERR1022320.contigs.RAST.CDS.1465, ERR1022320.contigs.RAST.CDS.616, ERR1022320.contigs.RAST.CDS.546, ERR1022320.contigs.RAST.CDS.976, ERR1022320.contigs.RAST.CDS.1699, ERR1022320.contigs.RAST.CDS.1656, ERR1022320.contigs.RAST.CDS.624, ERR1022320.contigs.RAST.CDS.486, ERR1022320.contigs.RAST.CDS.1702, ERR1022320.contigs.RAST.CDS.632, ERR1022320.contigs.RAST.CDS.642, ERR1022320.contigs.RAST.CDS.1400, ERR1022320.contigs.RAST.CDS.648, ERR1022320.contigs.RAST.CDS.327, ERR1022320.contigs.RAST.CDS.1705, ERR1022320.contigs.RAST.CDS.164, ERR1022320.contigs.RAST.CDS.326, ERR1022320.contigs.RAST.CDS.152, ERR1022320.contigs.RAST.CDS.1685

Subsystem: Exchange/demand reaction